L-asparagine biosynthesis in Phainopepla nitens

Class: Amino-acid biosynthesis. Proteins placed by automatic annotation (unreviewed entries).

Sub-pathway: L-asparagine from L-aspartate (L-Gln route)
Step 1 of 1: asparagine synthase (glutamine-hydrolyzing) (EC 6.3.5.4). Genes: Asns (PHANIT_R12899, A0A7L1U3B5)
  L-aspartate + L-glutamine + ATP + H2O = L-asparagine + L-glutamate + AMP + diphosphate + H(+) [RHEA:12228]
